Pyruvate metabolism - Anaplasma phagocytophilum HZ
KEGG pathway aph00620
Organism: Anaplasma phagocytophilum HZ (Prokaryotes > Bacteria > Alphaproteobacteria > Anaplasma)
The steps and any description are KEGG's general ones. This genome's genes are matched to them by orthology.
Class: Metabolism > Carbohydrate metabolism

[Pyruvate oxidation, pyruvate => acetyl-CoA (module M00307, complete in this genome)]
(1) Pyruvate + Thiamin diphosphate => 2-(alpha-Hydroxyethyl)thiamine diphosphate. Pyruvate + Thiamin diphosphate <=> 2-(alpha-Hydroxyethyl)thiamine diphosphate + CO2 (R00014, EC 1.2.4.1). Catalysed by pyruvate dehydrogenase E1 component subunit alpha: pdhA (APH_0082); pyruvate dehydrogenase E1 component subunit beta: APH_1308.
(2) 2-(alpha-Hydroxyethyl)thiamine diphosphate + Enzyme N6-(lipoyl)lysine <=> [Dihydrolipoyllysine-residue acetyltransferase] S-acetyldihydrolipoyllysine + Thiamin diphosphate (R03270, EC 1.2.4.1). Catalysed by pyruvate dehydrogenase E1 component subunit alpha: pdhA; pyruvate dehydrogenase E1 component subunit beta: APH_1308.
(3) [Dihydrolipoyllysine-residue acetyltransferase] S-acetyldihydrolipoyllysine <=> Acetyl-CoA + Enzyme N6-(dihydrolipoyl)lysine. Acetyl-CoA + Enzyme N6-(dihydrolipoyl)lysine <=> CoA + [Dihydrolipoyllysine-residue acetyltransferase] S-acetyldihydrolipoyllysine (R02569, EC 2.3.1.12). Catalysed by pyruvate dehydrogenase E2 component (dihydrolipoyllysine-residue acetyltransferase): APH_1257.
Alternative to steps 1-3: Pyruvate => Acetyl-CoA. Pyruvate + CoA + NAD+ <=> Acetyl-CoA + CO2 + NADH + H+ (R00209, EC 1.2.1.104). Catalysed by pyruvate dehydrogenase E1 component subunit alpha: pdhA; pyruvate dehydrogenase E1 component subunit beta: APH_1308; dihydrolipoyl dehydrogenase: lpdA-2 (APH_0393), lpdA-3 (APH_1070), lpdA-1 (APH_0065); pyruvate dehydrogenase E2 component (dihydrolipoyllysine-residue acetyltransferase): APH_1257.
(4) Enzyme N6-(dihydrolipoyl)lysine <=> Enzyme N6-(lipoyl)lysine. Enzyme N6-(dihydrolipoyl)lysine + NAD+ <=> Enzyme N6-(lipoyl)lysine + NADH + H+ (R07618, EC 1.8.1.4). Catalysed by dihydrolipoyl dehydrogenase: lpdA-2, lpdA-3, lpdA-1.

[CAM (Crassulacean acid metabolism), light (module M00169, complete in this genome)]
(1) (S)-Malate <=> Pyruvate + CO2. (S)-Malate + NADP+ <=> Pyruvate + CO2 + NADPH + H+ (R00216, EC 1.1.1.40). Catalysed by malate dehydrogenase (oxaloacetate-decarboxylating)(NADP+): APH_0042.
(2) Pyruvate <=> Phosphoenolpyruvate. ATP + Pyruvate + Orthophosphate <=> AMP + Phosphoenolpyruvate + Diphosphate (R00206, EC 2.7.9.1). Catalysed by pyruvate, orthophosphate dikinase: ppdK (APH_0185).

[Further reactions]
Oxaloacetate <=> (S)-Malate. (S)-Malate + NAD+ <=> Oxaloacetate + NADH + H+ (R00342, EC 1.1.1.37). Catalysed by malate dehydrogenase: mdh (APH_0629).
(S)-Malate <=> Fumarate. (S)-Malate <=> Fumarate + H2O (R01082, EC 4.2.1.2). Catalysed by fumarate hydratase, class II: fumC (APH_0247).

[Modules complete in this genome]
Pyruvate oxidation, pyruvate => acetyl-CoA (M00307)
CAM (Crassulacean acid metabolism), light (M00169)
